Ligand: IL9
Organism: Sus scrofa

Receptors in cell-cell communication lists:
- IL2RB: listed by ConnectomeDB2025; inferred from the human pair; PMID 11035066
- IL2RG: listed by ConnectomeDB2025; inferred from the human pair; PMID 9535918
- IL9R: listed by ConnectomeDB2025; inferred from the human pair; PMID 11588013, 9535918